Organism: Calditerrivibrio nitroreducens DSM 19672. Proteins placed by automatic annotation (unreviewed entries).

Sub-pathway: L-histidine from 5-phospho-alpha-D-ribose 1-diphosphate
Step 1 of 9: ATP phosphoribosyltransferase (EC 2.4.2.17). Genes: hisG (Calni_0299, E4TJW1)
  1-(5-phospho-beta-D-ribosyl)-ATP + diphosphate = 5-phospho-alpha-D-ribose 1-diphosphate + ATP [RHEA:18473]
Step 2 of 9: phosphoribosyl-ATP diphosphatase (EC 3.6.1.31). Genes: hisE (Calni_0265, E4TJL6)
  1-(5-phospho-beta-D-ribosyl)-ATP + H2O = 1-(5-phospho-beta-D-ribosyl)-5'-AMP + diphosphate + H(+) [RHEA:22828]
Step 3 of 9: phosphoribosyl-AMP cyclohydrolase (EC 3.5.4.19); phosphoribosyl-ATP diphosphatase (EC 3.6.1.31). Genes: hisI (Calni_1465, E4TEL6)
  1-(5-phospho-beta-D-ribosyl)-5'-AMP + H2O = 1-(5-phospho-beta-D-ribosyl)-5-[(5-phospho-beta-D-ribosylamino)methylideneamino]imidazole-4-carboxamide [RHEA:20049]
  1-(5-phospho-beta-D-ribosyl)-ATP + H2O = 1-(5-phospho-beta-D-ribosyl)-5'-AMP + diphosphate + H(+) [RHEA:22828]
Step 4 of 9: 1-(5-phosphoribosyl)-5-[(5-phosphoribosylamino)methylideneamino]imidazole-4-carboxamide isomerase (EC 5.3.1.16). Genes: hisA (Calni_1939, E4TH43)
  1-(5-phospho-beta-D-ribosyl)-5-[(5-phospho-beta-D-ribosylamino)methylideneamino]imidazole-4-carboxamide = 5-[(5-phospho-1-deoxy-D-ribulos-1-ylimino)methylamino]-1-(5-phospho-beta-D-ribosyl)imidazole-4-carboxamide [RHEA:15469]
Step 5 of 9: imidazole glycerol-phosphate synthase (EC 4.3.2.10). Genes: hisF (Calni_0266, E4TJL7)
  5-[(5-phospho-1-deoxy-D-ribulos-1-ylimino)methylamino]-1-(5-phospho-beta-D-ribosyl)imidazole-4-carboxamide + L-glutamine = D-erythro-1-(imidazol-4-yl)glycerol 3-phosphate + 5-amino-1-(5-phospho-beta-D-ribosyl)imidazole-4-carboxamide + L-glutamate + H(+) [RHEA:24793]
Step 5 of 9: imidazole glycerol-phosphate synthase (EC 4.3.2.10); glutaminase (EC 3.5.1.2). Genes: hisH (Calni_1940, E4TH44)
  5-[(5-phospho-1-deoxy-D-ribulos-1-ylimino)methylamino]-1-(5-phospho-beta-D-ribosyl)imidazole-4-carboxamide + L-glutamine = D-erythro-1-(imidazol-4-yl)glycerol 3-phosphate + 5-amino-1-(5-phospho-beta-D-ribosyl)imidazole-4-carboxamide + L-glutamate + H(+) [RHEA:24793]
  L-glutamine + H2O = L-glutamate + NH4(+) [RHEA:15889]
Step 6 of 9: imidazoleglycerol-phosphate dehydratase (EC 4.2.1.19). Genes: hisB (Calni_1941, E4TH45)
  D-erythro-1-(imidazol-4-yl)glycerol 3-phosphate = 3-(imidazol-4-yl)-2-oxopropyl phosphate + H2O [RHEA:11040]
Step 7 of 9: histidinol-phosphate transaminase (EC 2.6.1.9). Genes: hisC (Calni_0089, E4TIP9)
  L-histidinol phosphate + 2-oxoglutarate = 3-(imidazol-4-yl)-2-oxopropyl phosphate + L-glutamate [RHEA:23744]
Step 9 of 9: histidinol dehydrogenase (EC 1.1.1.23). Genes: hisD (Calni_1277, E4TJB8)
  L-histidinol + 2 NAD(+) + H2O = L-histidine + 2 NADH + 3 H(+) [RHEA:20641]

Not placed at a step:
Other members. Genes: hisZ (Calni_0374, E4TEG1)

Pathway: L-histidine biosynthesis (amino-acid biosynthesis) in Calditerrivibrio nitroreducens DSM 19672.
